Molybdopterin biosynthesis in Ciceribacter thiooxidans F43B

Genome GCF_014126615.1 (Alphaproteobacteria); 12 of 12 orthologous groups present.

- ModA, ABC-type molybdate transport system, periplasmic component (COG0725): H4I97_RS12950 (WP_244658782.1, 250 aa)
- ModB, ABC-type molybdate transport system, permease component (COG4149): H4I97_RS12945 (WP_244658781.1, 220 aa)
- ModC, ABC-type molybdate transport system, ATPase component (COG4148): H4I97_RS12940 (WP_182305073.1, 361 aa)
- MoaA, GTP 3',8-cyclase MoaA (COG2896; EC 4.1.99.22): H4I97_RS05890 (WP_182306986.1, 349 aa)
  GTP + AH2 + S-adenosyl-L-methionine = (8S)-3',8-cyclo-7,8-dihydroguanosine 5'-triphosphate + 5'-deoxyadenosine + L-methionine + A + H(+)
- MoaC, Molybdenum cofactor biosynthesis enzyme MoaC (COG0315; EC 4.6.1.17): H4I97_RS08115 (WP_182307385.1, 162 aa)
  (8S)-3',8-cyclo-7,8-dihydroguanosine 5'-triphosphate = cyclic pyranopterin phosphate + diphosphate
- MoaE, Molybdopterin synthase catalytic subunit MoaE (COG0314; EC 2.8.1.12): H4I97_RS10505 (WP_182304575.1, 153 aa)
  2 [molybdopterin-synthase sulfur-carrier protein]-C-terminal-Gly-aminoethanethioate + cyclic pyranopterin phosphate + H2O = molybdopterin + 2 [molybdopterin-synthase sulfur-carrier protein]-C-terminal Gly-Gly + 2 H(+)
- MoaD, Molybdopterin synthase sulfur carrier subunit MoaD (COG1977; EC 2.8.1.12): H4I97_RS10500 (WP_129331325.1, 83 aa)
  2 [molybdopterin-synthase sulfur-carrier protein]-C-terminal-Gly-aminoethanethioate + cyclic pyranopterin phosphate + H2O = molybdopterin + 2 [molybdopterin-synthase sulfur-carrier protein]-C-terminal Gly-Gly + 2 H(+)
- MobA, Molybdopterin-guanine dinucleotide biosynthesis protein A (COG0746; EC 2.7.7.77): H4I97_RS05880 (WP_182306984.1, 206 aa)
  Mo-molybdopterin + GTP + H(+) = Mo-molybdopterin guanine dinucleotide + diphosphate
- MobB, Molybdopterin-guanine dinucleotide biosynthesis adapter protein (COG1763): H4I97_RS05875 (WP_182306983.1, 177 aa)
- ThiF, Molybdopterin biosynthesis adenylyltransferase (COG0476; EC 2.7.7.80): H4I97_RS16830 (WP_182305754.1, 254 aa)
  [molybdopterin-synthase sulfur-carrier protein]-C-terminal Gly-Gly + ATP + H(+) = [molybdopterin-synthase sulfur-carrier protein]-C-terminal Gly-Gly-AMP + diphosphate
- MoeA, Molybdopterin Mo-transferase (COG0303; EC 2.10.1.1): H4I97_RS06385 (WP_182307072.1, 543 aa), H4I97_RS08120 (WP_182307386.1, 407 aa), H4I97_RS23785 (WP_182308150.1, 424 aa)
  adenylyl-molybdopterin + molybdate = Mo-molybdopterin + AMP + H(+)
- MoaB, Molybdopterin adenylyltransferase MoaB/MogA (COG0521; EC 2.7.7.75): H4I97_RS13085 (WP_182305110.1, 181 aa)
  molybdopterin + ATP + H(+) = adenylyl-molybdopterin + diphosphate
